Organism: Neoluteolibacter luteus. Proteins placed by automatic annotation (unreviewed entries).

Sub-pathway: (S)-allantoin from urate
Step 1 of 3: factor independent urate hydroxylase (EC 1.7.3.3). Genes: pucL (HHL09_09775, A0A858RIL2)
  urate + O2 + H2O = 5-hydroxyisourate + H2O2 [RHEA:21368]
Step 3 of 3: 2-oxo-4-hydroxy-4-carboxy-5-ureidoimidazoline decarboxylase (EC 4.1.1.97). Genes: uraD (HHL09_09770, A0A858RI13)
  5-hydroxy-2-oxo-4-ureido-2,5-dihydro-1H-imidazole-5-carboxylate + H(+) = (S)-allantoin + CO2 [RHEA:26301]

Pathway: urate degradation (purine metabolism) in Neoluteolibacter luteus.
